DTTP biosynthesis in [Eubacterium] siraeum DSM 15702

Class: Pyrimidine metabolism. Proteins placed by automatic annotation (unreviewed entries).

Member: thymidylate synthase (EC 2.1.1.45). Genes: thyA (EUBSIR_02261, B0MQZ4)
  dUMP + (6R)-5,10-methylene-5,6,7,8-tetrahydrofolate = 7,8-dihydrofolate + dTMP [RHEA:12104]
